MapMan bin: Photosynthesis > photophosphorylation > photosystem I > PS-I complex > component PsaD
Species: Solanum lycopersicum
Database: MapMan bin assignment (MapMan store resource 539)
Identifier: 1.1.4.2.4
Parent bin: Photosynthesis > photophosphorylation > photosystem I > PS-I complex

Genes assigned to this bin (1):
- LOC543978 (photosystem I reaction center subunit II, chloroplastic)
